DTTP biosynthesis in Hymenobacter actinosclerus

Class: Pyrimidine metabolism. Proteins placed by automatic annotation (unreviewed entries).

Member: thymidylate synthase (EC 2.1.1.45). Genes: thyA (SAMN04487998_1507, A0A1I0DQ21)
  dUMP + (6R)-5,10-methylene-5,6,7,8-tetrahydrofolate = 7,8-dihydrofolate + dTMP [RHEA:12104]
